Methylamine degradation in Kangiella sediminilitoris

Class: One-carbon metabolism. Proteins placed by automatic annotation (unreviewed entries).

Other members. Genes: KS2013_1213 (A0A1B3BAV8)
